Pathway: Selenocompound metabolism - Blautia argi
KEGG pathway blau00450
Organism: Blautia argi (Prokaryotes > Bacteria > Clostridia > Blautia)
Derived from the reference map by orthology, which does not show that the pathway is active here.
Class: Metabolism > Metabolism of other amino acids

## Reactions
- Hydrogen selenide => Selenophosphoric acid. ATP + Hydrogen selenide + H2O <=> AMP + Selenophosphoric acid + Orthophosphate (R03595, EC 2.7.9.3). Catalysed by selenide, water dikinase: selD (DQQ01_11770).
- L-Selenocystathionine => Selenohomocysteine. L-Selenocystathionine + H2O <=> Selenohomocysteine + Ammonia + Pyruvate (R04941, EC 4.4.1.13). Catalysed by cysteine-S-conjugate beta-lyase: DQQ01_15605.
- Selenohomocysteine => L-Selenomethionine. Selenohomocysteine + 5-Methyltetrahydropteroyltri-L-glutamate <=> L-Selenomethionine + Tetrahydropteroyltri-L-glutamate (R09365, EC 2.1.1.13). Catalysed by 5-methyltetrahydrofolate--homocysteine methyltransferase: DQQ01_14030.
- L-Selenomethionine => Selenomethionyl-tRNA(Met). ATP + L-Selenomethionine + tRNA(Met) <=> AMP + Diphosphate + Selenomethionyl-tRNA(Met) (R04773, EC 6.1.1.10). Catalysed by methionyl-tRNA synthetase: DQQ01_14915.
- Selenate => Selenite. Selenite + H2O + Ferricytochrome c <=> Selenate + Ferrocytochrome c (R07229, EC 1.97.1.9). Catalysed by putative selenate reductase FAD-binding subunit: DQQ01_13480.
- Selenite => Hydrogen selenide. Hydrogen selenide + 3 NADP+ + 3 H2O <=> Selenite + 3 NADPH + 5 H+ (R03596, EC 1.8.1.9). Catalysed by thioredoxin reductase (NADPH): DQQ01_02720, DQQ01_03870, DQQ01_08040.
- Methylselenic acid => Methaneselenol. 2 NADPH + 2 H+ + Methylselenic acid <=> 2 NADP+ + 2 H2O + Methaneselenol (R09372, EC 1.8.1.9). Catalysed by thioredoxin reductase (NADPH): DQQ01_02720, DQQ01_03870, DQQ01_08040.
